# RNA degradation - Pandoraea sputorum
KEGG pathway pspu03018
Organism: Pandoraea sputorum (Prokaryotes > Bacteria > Betaproteobacteria > Pandoraea)
Projected from a reference pathway through KEGG orthologs, so not all of it need apply to this organism.
Only part of this genome's gene assignments is listed here.
Class: Genetic Information Processing > Folding, sorting and degradation

Genes
NA29_11555: polyphosphate kinase [K00937; EC 2.7.4.1]
NA29_13360: polyribonucleotide nucleotidyltransferase [K00962; EC 2.7.7.8]
NA29_24390: poly(A) polymerase [K00970; EC 2.7.7.19]
NA29_19355: phosphopyruvate hydratase [K01689; EC 4.2.1.11]
NA29_18710: transcription termination factor Rho [K03628]
NA29_23630: ATP-dependent DNA helicase RecQ [K03654; EC 5.6.2.4]
NA29_18540: host factor-I protein [K03666]
NA29_24445: molecular chaperone DnaK [K04043]
NA29_09745: chaperonin GroL [K04077; EC 5.6.1.7]
NA29_25105: ribonuclease E [K08300; EC 3.1.26.12]
NA29_23885: polyphosphate kinase [K22468; EC 2.7.4.34]
